A KEGG organism pathway
Organism: Gordonia jinghuaiqii (Prokaryotes > Bacteria > Actinomycetota > Gordonia)
The steps and any description are KEGG's general ones. This genome's genes are matched to them by orthology.

Reaction sequence 1
(1) Nitrate => Nitrite. Nitrite + Acceptor + H2O <=> Nitrate + Reduced acceptor (R00798, EC 1.7.99.-). Catalysed by nitrate reductase / nitrite oxidoreductase, alpha subunit: H1R19_17550; nitrate reductase / nitrite oxidoreductase, beta subunit: narH (H1R19_17555); nitrate reductase gamma subunit: narI (H1R19_17565). Alternatively: Nitrate + Hydroquinone <=> Nitrite + Quinone + H2O (R09497, EC 1.7.5.1). Catalysed by nitrate reductase / nitrite oxidoreductase, alpha subunit: H1R19_17550; nitrate reductase / nitrite oxidoreductase, beta subunit: narH; nitrate reductase gamma subunit: narI.
(2) Nitrite => Ammonia. Ammonia + 3 NAD+ + 2 H2O <=> Nitrite + 3 NADH + 3 H+ (R00787, EC 1.7.1.15, 1.7.1.4). Catalysed by nitrite reductase (NADH) large subunit: nirB (H1R19_16895); nitrite reductase (NADH) small subunit: H1R19_16890; nitrite reductase [NAD(P)H] small subunit: H1R19_06880; nitrite reductase [NAD(P)H] large subunit: H1R19_06875.

Further reactions
* Nitrite => Ammonia. Ammonia + 3 NADP+ + 2 H2O <=> Nitrite + 3 NADPH + 3 H+ (R00789, EC 1.7.1.4). Catalysed by nitrite reductase [NAD(P)H] small subunit: H1R19_06880; nitrite reductase [NAD(P)H] large subunit: H1R19_06875.
* Ammonia => L-Glutamine. ATP + L-Glutamate + Ammonia <=> ADP + Orthophosphate + L-Glutamine (R00253, EC 6.3.1.2). Catalysed by glutamine synthetase: H1R19_01220, H1R19_06420, glnA (H1R19_14865), glnA (H1R19_14910), H1R19_22215, glnT (H1R19_22710).
* L-Glutamate <=> Ammonia. L-Glutamate + NAD+ + H2O <=> 2-Oxoglutarate + Ammonia + NADH + H+ (R00243, EC 1.4.1.2). Catalysed by glutamate dehydrogenase: H1R19_09715.
* L-Glutamate <=> Ammonia. L-Glutamate + NADP+ + H2O <=> 2-Oxoglutarate + Ammonia + NADPH + H+ (R00248, EC 1.4.1.13, 1.4.1.4). Catalysed by glutamate dehydrogenase (NADP+): gdhA (H1R19_13020); glutamate synthase (NADPH) large chain: gltB (H1R19_00590), gltB (H1R19_14200); glutamate synthase (NADPH) small chain: H1R19_00595, H1R19_14195.
* L-Glutamine => L-Glutamate. 2 L-Glutamate + NADP+ <=> L-Glutamine + 2-Oxoglutarate + NADPH + H+ (R00114, EC 1.4.1.13). Catalysed by glutamate synthase (NADPH) large chain: gltB; glutamate synthase (NADPH) small chain: H1R19_00595, H1R19_14195.
* CO2 => HCO3-. HCO3- + H+ <=> CO2 + H2O (R10092, EC 4.2.1.1). Catalysed by carbonic anhydrase: H1R19_04260, H1R19_15920.
* HCO3- + Cyanate => Carbamate. Cyanate + H+ + HCO3- <=> CO2 + Carbamate (R03546, EC 4.2.1.104). Catalysed by cyanate lyase: cynS (H1R19_16410).
* 2-Nitropropane => Nitrite. Ethylnitronate + Oxygen + Reduced FMN <=> Acetaldehyde + Nitrite + FMN + H2O (R00025, EC 1.13.12.16). Catalysed by nitronate monooxygenase: H1R19_12555.
* Formamide => Ammonia + Formate. Formamide + H2O <=> Formate + Ammonia (R00524, EC 3.5.1.49). Catalysed by formamidase: H1R19_22235.

Other genes on the map
* H1R19_16900: NarK/NasA family nitrate transporter [K02575]
* H1R19_17570: NarK/NasA family nitrate transporter [K02575]

The pathway described above: Nitrogen metabolism - Gordonia jinghuaiqii
KEGG pathway gji00910
Class: Metabolism > Energy metabolism

Modules complete in this genome
* Dissimilatory nitrate reduction, nitrate => ammonia (M00530)
